Seed development

Organism: Citrus clementina
Source: Plant Reactome R-CCL-9623902; GO: seed development (GO:0048316)

Inferred computationally, by protein orthology, from the curated rice pathway; names of forms and residue numbers follow that pathway's proteins.

Parent pathway: Reproductive structure development
Child pathways:
- Regulatory network of nutrient accumulation
- Regulation of seed size

Members (sub-pathways included) (97): CICLE_v10006600mg, CICLE_v100077872mg, CICLE_v100185902mg, CICLE_v100212822mg, CICLE_v100253982mg, LOC18031625, LOC18031960, LOC18032360, LOC18033124, LOC18033158, LOC18033373, LOC18034165, LOC18035119, LOC18035135, LOC18035487, LOC18035603, LOC18035868, LOC18036454, LOC18036629, LOC18037144, LOC18037216, LOC18037260, LOC18037767, LOC18038088, LOC18038535, LOC18038692, LOC18039094, LOC18039286, LOC18039885, LOC18039933, LOC18040264, LOC18040424, LOC18040508, LOC18040560, LOC18041588, LOC18041849, LOC18042281, LOC18042398, LOC18042441, LOC18042469, LOC18042615, LOC18042751, LOC18042843, LOC18042933, LOC18043316, LOC18043439, LOC18043475, LOC18043765, LOC18044251, LOC18045311, LOC18045711, LOC18045713, LOC18045742, LOC18046344, LOC18046549, LOC18046884, LOC18046914, LOC18046960, LOC18047002, LOC18047383, LOC18047949, LOC18047981, LOC18048172, LOC18048324, LOC18048380, LOC18048820, LOC18048822, LOC18049325, LOC18049473, LOC18049678, LOC18050160, LOC18050277, LOC18050666, LOC18050748, LOC18051251, LOC18051387, LOC18051575, LOC18051626, LOC18051923, LOC18051958, LOC18052397, LOC18052689, LOC18052751, LOC18052841, LOC18053260, LOC18053390, LOC18053441, LOC18053498, LOC18053592, LOC18053783, LOC18053986, LOC18054083, LOC18054294, LOC18054361, LOC18055214, LOC18055379, LOC18055782